Organism: Paracoccus chinensis. Proteins placed by automatic annotation (unreviewed entries).

Sub-pathway: malonyl-CoA from acetyl-CoA
Step 1 of 1: biotin carboxylase (EC 6.3.4.14). Genes: SAMN04487971_10923 (A0A1G9J8L2)
  N(6)-biotinyl-L-lysyl-[protein] + hydrogencarbonate + ATP = N(6)-carboxybiotinyl-L-lysyl-[protein] + ADP + phosphate + H(+) [RHEA:13501]
Step 1 of 1: acetyl-CoA carboxytransferase (EC 2.1.3.15). Genes: accA (SAMN04487971_101187, A0A1G9CDM2), accD (SAMN04487971_10797, A0A1G9I0G2)
  N(6)-carboxybiotinyl-L-lysyl-[protein] + acetyl-CoA = N(6)-biotinyl-L-lysyl-[protein] + malonyl-CoA [RHEA:54728]

Pathway: malonyl-CoA biosynthesis (lipid metabolism) in Paracoccus chinensis.
